Organism: Proteus mirabilis HI4320. Proteins placed by automatic annotation (unreviewed entries).

Sub-pathway: N(2)-acetyl-L-ornithine from L-glutamate
Step 3 of 4: N-acetyl-gamma-glutamyl-phosphate reductase (EC 1.2.1.38). Genes: argC (PMI3237, B4F1G6)
  N-acetyl-L-glutamate 5-semialdehyde + phosphate + NADP(+) = N-acetyl-L-glutamyl 5-phosphate + NADPH + H(+) [RHEA:21588]
Step 4 of 4: acetylornithine transaminase (EC 2.6.1.11); succinyldiaminopimelate transaminase (EC 2.6.1.17). Genes: argD (PMI2821, B4EZ61)
  N(2)-acetyl-L-ornithine + 2-oxoglutarate = N-acetyl-L-glutamate 5-semialdehyde + L-glutamate [RHEA:18049]
  N-succinyl-(2S,6S)-2,6-diaminopimelate + 2-oxoglutarate = (S)-2-succinylamino-6-oxoheptanedioate + L-glutamate [RHEA:11960]

Sub-pathway: carbamoyl phosphate from bicarbonate
Step 1 of 1: carbamoyl-phosphate synthase (glutamine-hydrolyzing) (EC 6.3.5.5). Genes: carA (PMI0020, B4F2U0)
  hydrogencarbonate + L-glutamine + 2 ATP + H2O = carbamoyl phosphate + L-glutamate + 2 ADP + phosphate + 2 H(+) [RHEA:18633]
  L-glutamine + H2O = L-glutamate + NH4(+) [RHEA:15889]
Step 1 of 1: carbamoyl-phosphate synthase (glutamine-hydrolyzing) (EC 6.3.5.5); carbamoyl-phosphate synthase (ammonia) (EC 6.3.4.16). Genes: carB (PMI0021, B4F2U1)
  hydrogencarbonate + L-glutamine + 2 ATP + H2O = carbamoyl phosphate + L-glutamate + 2 ADP + phosphate + 2 H(+) [RHEA:18633]
  hydrogencarbonate + NH4(+) + 2 ATP = carbamoyl phosphate + 2 ADP + phosphate + 2 H(+) [RHEA:18029]

Sub-pathway: L-arginine from L-ornithine and carbamoyl phosphate
Step 2 of 3: argininosuccinate synthase (EC 6.3.4.5). Genes: argG (PMI3239, B4F1G8)
  L-citrulline + L-aspartate + ATP = 2-(N(omega)-L-arginino)succinate + AMP + diphosphate + H(+) [RHEA:10932]

Pathway: L-arginine biosynthesis (amino-acid biosynthesis) in Proteus mirabilis HI4320.
